PGSC0003DMG400000828 targets
Solanum tuberosum, PlantRegMap

Method: promoter motif matches that lie in conserved elements or pass the FunTFBS conservation filter

Targets with a functional binding site (FunTFBS) (12):
PGSC0003DMG400000053 PGSC0003DMG400005277 PGSC0003DMG400007157 PGSC0003DMG400008935 PGSC0003DMG400014262 PGSC0003DMG400024538 PGSC0003DMG400026048 PGSC0003DMG400027391 PGSC0003DMG400029664 PGSC0003DMG400038213 PGSC0003DMG400046178 PGSC0003DMG402001978

Targets with a motif in a conserved element (81):
PGSC0003DMG400012222, PGSC0003DMG400009379, PGSC0003DMG400026258, PGSC0003DMG400011829, PGSC0003DMG400004319, PGSC0003DMG400008932, PGSC0003DMG400012563, PGSC0003DMG402009291, PGSC0003DMG400019195, PGSC0003DMG401000463, PGSC0003DMG400009408, PGSC0003DMG400021680, PGSC0003DMG400004034, PGSC0003DMG402019255, PGSC0003DMG400005035, PGSC0003DMG400019256, PGSC0003DMG401003517, PGSC0003DMG400020432, PGSC0003DMG400027781, PGSC0003DMG400026005, PGSC0003DMG400010495, PGSC0003DMG400005604, PGSC0003DMG400009007, PGSC0003DMG400035548, PGSC0003DMG400017413,
PGSC0003DMG402010005, PGSC0003DMG400010173, PGSC0003DMG400021719, PGSC0003DMG400023577, PGSC0003DMG400024926, PGSC0003DMG401026117, PGSC0003DMG400026181, PGSC0003DMG400006259, PGSC0003DMG400002655, PGSC0003DMG400000151, PGSC0003DMG400020944, PGSC0003DMG400027429, PGSC0003DMG402007209, PGSC0003DMG400001015, PGSC0003DMG401010005, PGSC0003DMG402018896, PGSC0003DMG400016430, PGSC0003DMG401008570, PGSC0003DMG401019255, PGSC0003DMG400013004, PGSC0003DMG400015602, PGSC0003DMG401004451, PGSC0003DMG400013134, PGSC0003DMG401022350, PGSC0003DMG400015456,
PGSC0003DMG400000040, PGSC0003DMG400009299, PGSC0003DMG403028564, PGSC0003DMG400011619, PGSC0003DMG400030745, PGSC0003DMG400040047, PGSC0003DMG400004390, PGSC0003DMG400002190, PGSC0003DMG400018407, PGSC0003DMG400013886, PGSC0003DMG400022244, PGSC0003DMG400003879, PGSC0003DMG400008401, PGSC0003DMG400001148, PGSC0003DMG400004483, PGSC0003DMG400009909, PGSC0003DMG400016480, PGSC0003DMG401013639, PGSC0003DMG400024107, PGSC0003DMG400023070, PGSC0003DMG400026011, PGSC0003DMG402021461, PGSC0003DMG401000051, PGSC0003DMG400042068, PGSC0003DMG400005894,
PGSC0003DMG400019136, PGSC0003DMG400002038, PGSC0003DMG400033146, PGSC0003DMG400004221, PGSC0003DMG400005725, PGSC0003DMG401004840
